Steroid biosynthesis in Corythaeola cristata

Class: Lipid metabolism. Proteins placed by automatic annotation (unreviewed entries).

Other members. Genes: Cyp17a1 (CORCRI_R00342, A0A851LG77)
